MapMan bin: Vesicle trafficking > retrograde trafficking > Coat protein I (COPI) coatomer machinery > coat protein recruiting > ARF-GTPase activities > ARF-GTPase (ARFE1)
Species: Lotus japonicus
Database: MapMan bin assignment (MapMan store resource 543)
Identifier: 22.2.1.2.1.4
Parent bin: Vesicle trafficking > retrograde trafficking > Coat protein I (COPI) coatomer machinery > coat protein recruiting > ARF-GTPase activities

Genes assigned to this bin (1):
- lotjagi4g1v0297200
